Pathway: Nitrogen metabolism - Mesorhizobium erdmanii
KEGG pathway merd00910
Organism: Mesorhizobium erdmanii (Prokaryotes > Bacteria > Alphaproteobacteria > Mesorhizobium)
Derived from the reference map by orthology, which does not show that the pathway is active here.
Class: Metabolism > Energy metabolism

## Assimilatory nitrate reduction, nitrate => ammonia (module M00531, complete in this genome)
1. Nitrate <=> Nitrite. Nitrite + Acceptor + H2O <=> Nitrate + Reduced acceptor (R00798, EC 1.7.99.-). Catalysed by assimilatory nitrate reductase catalytic subunit: EB233_10870.
2. Nitrite => Ammonia. Ammonia + 3 NAD+ + 2 H2O <=> Nitrite + 3 NADH + 3 H+ (R00787, EC 1.7.1.4). Catalysed by nitrite reductase [NAD(P)H] small subunit: EB233_10875; nitrite reductase [NAD(P)H] large subunit: EB233_10880. Alternatively: Ammonia + 3 NADP+ + 2 H2O <=> Nitrite + 3 NADPH + 3 H+ (R00789, EC 1.7.1.4). Catalysed by nitrite reductase [NAD(P)H] small subunit: EB233_10875; nitrite reductase [NAD(P)H] large subunit: EB233_10880.

## Further reactions
  Nitrogen => Ammonia. 16 ATP + Nitrogen + 8 Reduced ferredoxin + 8 H+ + 16 H2O <=> 16 Orthophosphate + 16 ADP + 8 Oxidized ferredoxin + 2 Ammonia + Hydrogen (R05185, EC 1.18.6.1). Catalysed by nitrogenase molybdenum-iron protein alpha chain: nifD (EB233_30830); nitrogenase iron protein NifH: nifH (EB233_30835); nitrogenase molybdenum-iron protein beta chain: nifK (EB233_30825).
  Nitrite => Nitric oxide. Nitric oxide + H2O + Ferricytochrome c <=> Nitrite + Ferrocytochrome c + H+ (R00783, EC 1.7.2.1). Catalysed by nitrite reductase (NO-forming): nirK (EB233_28175).
  Nitrite => Nitric oxide. Nitric oxide + H2O + Oxidized azurin <=> Nitrite + Reduced azurin + H+ (R00785, EC 1.7.2.1). Catalysed by nitrite reductase (NO-forming): nirK.
  Carbamoyl phosphate => Carbamate. ATP + Carbamate <=> ADP + Carbamoyl phosphate (R01395, EC 2.7.2.2). Catalysed by carbamate kinase: arcC (EB233_28385).
  Ammonia => L-Glutamine. ATP + L-Glutamate + Ammonia <=> ADP + Orthophosphate + L-Glutamine (R00253, EC 6.3.1.2). Catalysed by glutamine synthetase: glnA (EB233_20265), EB233_20270, EB233_25965, EB233_28650, EB233_01800, EB233_05620, EB233_09920.
  L-Glutamate <=> Ammonia. L-Glutamate + NAD+ + H2O <=> 2-Oxoglutarate + Ammonia + NADH + H+ (R00243, EC 1.4.1.2). Catalysed by glutamate dehydrogenase: EB233_05905.
  L-Glutamate <=> Ammonia. L-Glutamate + NADP+ + H2O <=> 2-Oxoglutarate + Ammonia + NADPH + H+ (R00248, EC 1.4.1.13). Catalysed by glutamate synthase (NADPH) large chain: EB233_10160; glutamate synthase (NADPH) small chain: EB233_10165.
  L-Glutamine => L-Glutamate. 2 L-Glutamate + NADP+ <=> L-Glutamine + 2-Oxoglutarate + NADPH + H+ (R00114, EC 1.4.1.13). Catalysed by glutamate synthase (NADPH) large chain: EB233_10160; glutamate synthase (NADPH) small chain: EB233_10165.
  CO2 => HCO3-. HCO3- + H+ <=> CO2 + H2O (R10092, EC 4.2.1.1). Catalysed by carbonic anhydrase: EB233_05805; carbonic anhydrase: EB233_29260.

## Other genes on the map
  EB233_10895: nitrate ABC transporter substrate-binding protein [K15576]
  ntrB (EB233_10890): nitrate ABC transporter, permease protein [K15577]
  EB233_10885: ABC transporter ATP-binding protein [K15578; EC 7.3.2.4]

## Modules complete in this genome
  Assimilatory nitrate reduction, nitrate => ammonia (M00531)
  Nitrogen fixation, nitrogen => ammonia (M00175)
